L-proline degradation into L-glutamate in Aeromonas dhakensis

Class: Amino-acid degradation. Proteins placed by automatic annotation (unreviewed entries).

Sub-pathway: L-glutamate from L-proline
Step 2 of 2: L-glutamate gamma-semialdehyde dehydrogenase (EC 1.2.1.88); proline dehydrogenase (EC 1.5.5.2). Genes: HMPREF1171_04337 (K1JGG8)
  L-glutamate 5-semialdehyde + NAD(+) + H2O = L-glutamate + NADH + 2 H(+) [RHEA:30235]
  L-proline + a quinone = (S)-1-pyrroline-5-carboxylate + a quinol + H(+) [RHEA:23784]
